UDP-N-acetyl-alpha-D-glucosamine biosynthesis in Acinetobacter halotolerans

Class: Nucleotide-sugar biosynthesis. Proteins placed by automatic annotation (unreviewed entries).

Sub-pathway: UDP-N-acetyl-alpha-D-glucosamine from N-acetyl-alpha-D-glucosamine 1-phosphate
Step 1 of 1: UDP-N-acetylglucosamine diphosphorylase (EC 2.7.7.23); glucosamine-1-phosphate N-acetyltransferase (EC 2.3.1.157). Genes: glmU (EXE30_00245, A0A4Q6XLP7)
  N-acetyl-alpha-D-glucosamine 1-phosphate + UTP + H(+) = UDP-N-acetyl-alpha-D-glucosamine + diphosphate [RHEA:13509]
  alpha-D-glucosamine 1-phosphate + acetyl-CoA = N-acetyl-alpha-D-glucosamine 1-phosphate + CoA + H(+) [RHEA:13725]
